One subsystem of 1982626.4 (emmamglass/ProbioticsAndWomensHealth), a genome-scale metabolic model of Faecalibacillus intestinalis: 15 reactions and 28 genes.
The model file names no subsystems; reactions are grouped by the subsystem or pathway that their identifiers have in BiGG, VMH, KEGG or MetaCyc, so a group may be only a fragment of its pathway.
Identifiers like abra:BN85314460 are KEGG genes, often of other species, which seem to stand in for this genome's matching genes.

1. chitobiose N-acetylglucosaminohydrolase, EC 3.2.1.52
   Chitobiose + H2O ⇌ 2 N-Acetyl-beta-D-glucosamine  (cytosol)
   Genes: abra:BN85314460 or ecas:ECBG_00296 or fls:GLV81_17580 or erm:EYR00_13495 or vil:CFK37_19315 or sor:SOR_1642 or pyg:AWM70_12160 or eav:EH197_06460 or erm:EYR00_07055 or erm:EYR00_13345 or vig:BKP57_05100

2. Protein-N(pai)-phosphohistidine:sugar N(pai)-phosphotransferase, EC 2.7.1.69
   N-Acetyl-beta-D-glucosamine + Protein N-pros-phosphohistidine ⇌ N-Acetyl-D-glucosamine 6-phosphate + Protein histidine  (cytosol)
   Genes: erm:EYR00_03925

3. N-Acetylmuramate 6-Phosphate Hydro-Lyase (N-Acetyl-D-Glucosamine 6-Phosphate Forming), EC 4.2.1.126
   2-acetamido-3-O-[(1R)-1-carboxylatoethyl]-2-deoxy-6-O-phosphonato-beta-D-glucopyranose + H2O ⇌ N-Acetyl-D-glucosamine 6-phosphate + D-Lactate  (cytosol)
   Genes: erm:EYR00_00525 or fro:AALO17_25360

4. N-Acetyl-D-glucosamine-6-phosphate amidohydrolase, EC 3.5.1.25
   H2O + N-Acetyl-D-glucosamine 6-phosphate ⇌ Acetate + D-Glucosamine phosphate  (cytosol)
   Genes: cia:BEN51_01890

5. D-Glucosamine-6-Phosphate Aminohydrolase (Ketol Isomerizing), EC 3.5.99.6
   H2O + D-Glucosamine phosphate ⇌ NH3 + 6-O-phosphonato-beta-D-fructofuranose  (cytosol)
   Genes: tpd:Teth39_0992 or erm:EYR00_05375

6. Atp:D-Glucosamine 6-Phosphotransferase, EC 2.7.1.1, 2.7.1.8
   GLUM + ATP ⇌ ADP + H+ + D-Glucosamine phosphate  (cytosol)
   Genes: gox:GOX1475

7. Phosphoglucosamine Mutase, EC 5.4.2.10
   D-Glucosamine phosphate ⇌ D-Glucosamine1-phosphate  (cytosol)
   Genes: erm:EYR00_13690

8. Glucosamine-1-Phosphate N-Acetyltransferase, EC 2.3.1.157
   Acetyl-CoA + D-Glucosamine1-phosphate → CoA + H+ + N-Acetyl-D-glucosamine1-phosphate  (cytosol)
   Genes: erm:EYR00_00960 or deh:cbdbA499

9. Udp-N-Acetylglucosamine Diphosphorylase, EC 2.7.7.23
   UTP + N-Acetyl-D-glucosamine1-phosphate ⇌ PPi + UDP-N-acetylglucosamine  (cytosol)
   Genes: erm:EYR00_00960 or deh:cbdbA499

10. Udp-N-Acetylglucosamine Hydro-Lyase (Inverting; Udp-2-Acetamido-2,6-Dideoxy-Beta-L-Arabino-Hexos-4-Ulose-Forming), EC 4.2.1.115
   UDP-N-acetylglucosamine → UDP-2-acetamido-2,6-dideoxy-beta-L-arabino-4-hexulose + H2O  (cytosol)
   Genes: plen:EIM92_21070 or llu:AKJ09_07806 or mib:UY43_C0001G0711

11. Phosphoenolpyruvate:Udp-N-Acetyl-D-Glucosamine 1-Carboxyvinyl-Transferase, EC 2.5.1.7
   UDP-N-acetylglucosamine + Phosphoenolpyruvate → UDP-N-acetylglucosamine enolpyruvate + Phosphate  (cytosol)
   Genes: erm:EYR00_01715

12. UDP-N-acetylmuramate:NADP+ oxidoreductase, EC 1.1.1.158, 1.3.1.98
   UDP-MurNAc + NADP ⇌ UDP-N-acetylglucosamine enolpyruvate + NADPH + H+  (cytosol)
   Genes: erm:EYR00_10040

13. UDP-N-acetylmuramate:NADP+ oxidoreductase, EC 1.1.1.158, 1.3.1.98
   UDP-MurNAc + NAD ⇌ NADH + H+ + UDP-N-acetylglucosamine enolpyruvate  (cytosol)
   Genes: erm:EYR00_10040

14. Protein-N(pai)-phosphohistidine:sugar N(pai)-phosphotransferase, EC 2.7.1.69
   N-Acetylmuramate + Protein N-pros-phosphohistidine ⇌ 2-acetamido-3-O-[(1R)-1-carboxylatoethyl]-2-deoxy-6-O-phosphonato-beta-D-glucopyranose + Protein histidine  (cytosol)
   Genes: phx:KGNDJEFE_00644

15. rxn07474, EC 2.6.1.87, 2.6.1.92
   UDP-L-Ara4O + L-Glutamate ⇌ UDP-L-Ara4N + 2-Oxoglutarate  (cytosol)
   Genes: pse:NH8B_0426

Genes: erm:EYR00_00960, deh:cbdbA499, abra:BN85314460, ecas:ECBG_00296, fls:GLV81_17580, erm:EYR00_13495, vil:CFK37_19315, sor:SOR_1642, pyg:AWM70_12160, eav:EH197_06460, erm:EYR00_07055, erm:EYR00_13345, vig:BKP57_05100, erm:EYR00_10040, tpd:Teth39_0992, erm:EYR00_05375, phx:KGNDJEFE_00644, erm:EYR00_00525, fro:AALO17_25360, plen:EIM92_21070, llu:AKJ09_07806, mib:UY43_C0001G0711, erm:EYR00_01715, gox:GOX1475, pse:NH8B_0426, cia:BEN51_01890, erm:EYR00_03925, erm:EYR00_13690

Subsystem: Amino sugar and nucleotide sugar metabolism